Organism: Albidovulum denitrificans. Proteins placed by automatic annotation (unreviewed entries).

Sub-pathway: AMP from IMP
Step 1 of 2: adenylosuccinate synthase (EC 6.3.4.4). Genes: purA (LX70_00765, A0A2S8SDR2)
  IMP + L-aspartate + GTP = N(6)-(1,2-dicarboxyethyl)-AMP + GDP + phosphate + 2 H(+) [RHEA:15753]
Step 2 of 2: adenylosuccinate lyase (EC 4.3.2.2). Genes: LX70_01591 (A0A2S8SAI5)
  (2S)-2-[5-amino-1-(5-phospho-beta-D-ribosyl)imidazole-4-carboxamido]succinate = 5-amino-1-(5-phospho-beta-D-ribosyl)imidazole-4-carboxamide + fumarate [RHEA:23920]
  N(6)-(1,2-dicarboxyethyl)-AMP = fumarate + AMP [RHEA:16853]

Pathway: AMP biosynthesis via de novo pathway (purine metabolism) in Albidovulum denitrificans.
